A KEGG organism pathway
Organism: Monodelphis domestica (gray short-tailed opossum) (Eukaryotes > Animals > Mammals > Didelphimorphia)
Projected from a reference pathway through KEGG orthologs, so not all of it need apply to this organism.

Reactions:
Capecitabine (JAN/USP/INN) => 5'-Deoxy-5-fluorocytidine. Capecitabine + H2O <=> 5'-Deoxy-5-fluorocytidine + 1-Pentanol + CO2 (R08220, EC 3.1.1.1). Catalysed by carboxylesterase 1: CES1 (100144615); carboxylesterase 2: CES2.3 (100144616), CES2.1 (100144614).
5'-Deoxy-5-fluorocytidine => Doxifluridine (JP19/INN). 5'-Deoxy-5-fluorocytidine + H2O <=> 5'-Deoxy-5-fluorouridine + Ammonia (R08221, EC 3.5.4.5). Catalysed by cytidine deaminase: CDA (100027099).
Doxifluridine (JP19/INN) => Fluorouracil (JP19/USP/INN). 5'-Deoxy-5-fluorouridine + Orthophosphate <=> 5-FU + 5-Deoxyribose-1-phosphate (R08222, EC 2.4.2.4). Catalysed by thymidine phosphorylase: TYMP (100011791).
Fluorouracil (JP19/USP/INN) => 5,6-Dihydro-5-fluorouracil. 5-FU + NADPH + H+ <=> 5,6-Dihydro-5-fluorouracil + NADP+ (R08226, EC 1.3.1.2). Catalysed by dihydropyrimidine dehydrogenase (NADP+): DPYD (100032923).
5,6-Dihydro-5-fluorouracil => alpha-Fluoro-beta-ureidopropionic acid. 5,6-Dihydro-5-fluorouracil + H2O <=> alpha-Fluoro-beta-ureidopropionic acid (R08227, EC 3.5.2.2). Catalysed by dihydropyrimidinase: DPYS (100031051).
alpha-Fluoro-beta-ureidopropionic acid => alpha-Fluoro-beta-alanine. alpha-Fluoro-beta-ureidopropionic acid + H2O <=> alpha-Fluoro-beta-alanine + CO2 + Ammonia (R08228, EC 3.5.1.6). Catalysed by beta-ureidopropionase: UPB1 (100013001).
Fluorouracil (JP19/USP/INN) <=> 5-Fluorouridine. 5-FU + alpha-D-Ribose 1-phosphate <=> 5-Fluorouridine + Orthophosphate (R08229, EC 2.4.2.3). Catalysed by uridine phosphorylase: UPP1 (100030227), UPP2 (100021464).
5-Fluorouridine => 5-Fluorouridine monophosphate. 5-Fluorouridine + ATP <=> 5-Fluorouridine monophosphate + ADP (R08232, EC 2.7.1.48). Catalysed by uridine kinase: UCK1 (100013867), UCK2 (100013038), UCKL1 (100024390).
5-Fluorouridine monophosphate => 5-Fluorouridine diphosphate. ATP + 5-Fluorouridine monophosphate <=> ADP + 5-Fluorouridine diphosphate (R11891, EC 2.7.4.14). Catalysed by UMP-CMP kinase: CMPK1 (100023236).
5-Fluorouridine diphosphate => 5-Fluorodeoxyuridine diphosphate. 5-Fluorodeoxyuridine diphosphate + Thioredoxin disulfide + H2O <=> 5-Fluorouridine diphosphate + Thioredoxin (R11893, EC 1.17.4.1). Catalysed by ribonucleoside-diphosphate reductase subunit M1: RRM1 (100013713); ribonucleoside-diphosphate reductase subunit M2: RRM2B (100030856), RRM2 (100031990).
5-Fluorodeoxyuridine diphosphate => 5-Fluorodeoxyuridine triphosphate. ATP + 5-Fluorodeoxyuridine diphosphate <=> ADP + 5-Fluorodeoxyuridine triphosphate (R11895, EC 2.7.4.6). Catalysed by nucleoside-diphosphate kinase: NME3 (100010534), NME7 (100019176), NME2 (100012826), NME1 (100012868), NME6 (100010263), NME4 (103101146).
5-Fluorodeoxyuridine triphosphate => 5-Fluorodeoxyuridine monophosphate. 5-Fluorodeoxyuridine triphosphate + H2O <=> 5-Fluorodeoxyuridine monophosphate + Diphosphate (R11896, EC 3.6.1.23). Catalysed by dUTP diphosphatase: DUT (100025751).
5-Fluorodeoxyuridine monophosphate => 5-Fluorodeoxyuridine diphosphate. ATP + 5-Fluorodeoxyuridine monophosphate <=> ADP + 5-Fluorodeoxyuridine diphosphate (R11892, EC 2.7.4.14). Catalysed by UMP-CMP kinase: CMPK1.
5-Fluorouridine diphosphate => 5-Fluorouridine triphosphate. ATP + 5-Fluorouridine diphosphate <=> ADP + 5-Fluorouridine triphosphate (R11894, EC 2.7.4.6). Catalysed by nucleoside-diphosphate kinase: NME3, NME7, NME2, NME1, NME6, NME4.
Fluorouracil (JP19/USP/INN) <=> Floxuridine (USP/INN). 5-FU + 2-Deoxy-D-ribose 1-phosphate <=> 5-Fluorodeoxyuridine + Orthophosphate (R08230, EC 2.4.2.4). Catalysed by thymidine phosphorylase: TYMP.
Floxuridine (USP/INN) => 5-Fluorodeoxyuridine monophosphate. 5-Fluorodeoxyuridine + ATP <=> 5-Fluorodeoxyuridine monophosphate + ADP (R08233, EC 2.7.1.21). Catalysed by thymidine kinase: TK1 (100026794), TK2 (100018749).
Fluorouracil (JP19/USP/INN) => 5-Fluorouridine monophosphate. 5-FU + 5-Phospho-alpha-D-ribose 1-diphosphate <=> 5-Fluorouridine monophosphate + Diphosphate (R08231, EC 2.4.2.10). Catalysed by uridine monophosphate synthetase: UMPS (100020046).
Mercaptopurine (INN) => 6-Thiourate. 6-Mercaptopurine + 2 H2O + 2 Oxygen <=> 6-Thiourate + 2 Hydrogen peroxide (R08235, EC 1.17.3.2). Catalysed by xanthine dehydrogenase/oxidase: XDH (100031481).
Mercaptopurine (INN) => 6-Methylmercaptopurine. 6-Mercaptopurine + S-Adenosyl-L-methionine <=> 6-Methylmercaptopurine + S-Adenosyl-L-homocysteine (R08236, EC 2.1.1.67). Catalysed by thiopurine S-methyltransferase: TPMT (100025242).
6-Methylmercaptopurine => 6-Methylthiopurine 5'-monophosphate ribonucleotide. 6-Methylmercaptopurine + 5-Phospho-alpha-D-ribose 1-diphosphate <=> 6-Methylthiopurine 5'-monophosphate ribonucleotide + Diphosphate (R08238, EC 2.4.2.8). Catalysed by hypoxanthine phosphoribosyltransferase: HPRT1 (554237), 103092060.
Mercaptopurine (INN) => 6-Thioinosine-5'-monophosphate. 6-Mercaptopurine + 5-Phospho-alpha-D-ribose 1-diphosphate <=> 6-Thioinosine-5'-monophosphate + Diphosphate (R08237, EC 2.4.2.8). Catalysed by hypoxanthine phosphoribosyltransferase: HPRT1, 103092060.
6-Thioinosine-5'-monophosphate => 6-Methylthiopurine 5'-monophosphate ribonucleotide. 6-Thioinosine-5'-monophosphate + S-Adenosyl-L-methionine <=> 6-Methylthiopurine 5'-monophosphate ribonucleotide + S-Adenosyl-L-homocysteine (R08239, EC 2.1.1.67). Catalysed by thiopurine S-methyltransferase: TPMT.
6-Thioinosine-5'-monophosphate => 6-Thioxanthine 5'-monophosphate. 6-Thioinosine-5'-monophosphate + NAD+ + H2O <=> 6-Thioxanthine 5'-monophosphate + NADH + H+ (R08240, EC 1.1.1.205). Catalysed by IMP dehydrogenase: IMPDH1 (100019123), IMPDH2 (100020776).
6-Thioxanthine 5'-monophosphate => 6-Thioguanosine monophosphate. 6-Thioxanthine 5'-monophosphate + ATP + L-Glutamine + H2O <=> 6-Thioguanosine monophosphate + AMP + Diphosphate + L-Glutamate (R08244, EC 6.3.5.2). Catalysed by GMP synthase (glutamine-hydrolysing): GMPS (100019487).
6-Thioguanosine monophosphate => 6-Methylthioguanosine monophosphate. 6-Thioguanosine monophosphate + S-Adenosyl-L-methionine <=> 6-Methylthioguanosine monophosphate + S-Adenosyl-L-homocysteine (R08246, EC 2.1.1.67). Catalysed by thiopurine S-methyltransferase: TPMT.
6-Mercaptopurine ribonucleoside triphosphate => 6-Thioinosine-5'-monophosphate. 6-Mercaptopurine ribonucleoside triphosphate + H2O <=> 6-Thioinosine-5'-monophosphate + Diphosphate (R08243, EC 3.6.1.66). Catalysed by XTP/dITP diphosphohydrolase: ITPA (100026846).
Tioguanine (INN) => 6-Thioguanosine monophosphate. Thioguanine + 5-Phospho-alpha-D-ribose 1-diphosphate <=> 6-Thioguanosine monophosphate + Diphosphate (R08245, EC 2.4.2.8). Catalysed by hypoxanthine phosphoribosyltransferase: HPRT1, 103092060.
Isoniazid (JP19/USP/INN) => N-Acetylisoniazid. Acetyl-CoA + Isoniazid <=> CoA + N-Acetylisoniazid (R08248, EC 2.3.1.5). Catalysed by arylamine N-acetyltransferase: 100027666.
N-Acetylisoniazid => Isonicotinic acid + Acetylhydrazine. N-Acetylisoniazid + H2O <=> Acetylhydrazine + Isonicotinic acid (R08249, EC 3.1.1.1). Catalysed by carboxylesterase 1: CES1.
Acetylhydrazine => N,N'-Diacetylhydrazine. Acetyl-CoA + Acetylhydrazine <=> CoA + N,N'-Diacetylhydrazine (R08250, EC 2.3.1.5). Catalysed by arylamine N-acetyltransferase: 100027666.
Hydrazine => Acetylhydrazine. Acetyl-CoA + Hydrazine <=> CoA + Acetylhydrazine (R11902, EC 2.3.1.5). Catalysed by arylamine N-acetyltransferase: 100027666.
Acetylhydrazine => Hepatotoxins. Acetylhydrazine + NADPH + H+ + Oxygen <=> Hepatotoxins + NADP+ + H2O (R11904, EC 1.14.14.-). Catalysed by cytochrome P450 family 2 subfamily E1: 100015828.
Hepatotoxins => R-S-Glutathione. Hepatotoxins + Glutathione <=> R-S-Glutathione (R11905, EC 2.5.1.18). Catalysed by glutathione S-transferase: GSTM1 (100030124), GSTT2B (100016032), MGST1 (100011354), 100022188, 100014035, GSTA3 (100017050), GSTA4 (100017091), MGST3 (100012866), GSTM3 (100033072), 100022164, MGST2 (100027420), 100016934, GSTA3 (100017013), 100015886; glutathione S-transferase P: GSTP1 (100618766).
Isoniazid (JP19/USP/INN) => Hydrazine + Isonicotinic acid. Isoniazid + H2O <=> Isonicotinic acid + Hydrazine (R08251, EC 3.1.1.1). Catalysed by carboxylesterase 1: CES1.
Irinotecan (INN) => SN-38. Irinotecan + H2O <=> SN-38 + 1,4'-Bipiperidine-1'-carboxylic acid (R08255, EC 3.1.1.1). Catalysed by carboxylesterase 1: CES1; carboxylesterase 2: CES2.3, CES2.1.
SN-38 => SN38 glucuronide. SN-38 + UDP-glucuronate <=> SN38 glucuronide + UDP (R08259, EC 2.4.1.17). Catalysed by glucuronosyltransferase: UGT2A1 (100010818), 100025642, 100025419, 100025445, 100025470.
SN38 glucuronide => SN-38. SN38 glucuronide + H2O <=> SN-38 + D-Glucuronate (R08260, EC 3.2.1.31). Catalysed by beta-glucuronidase: GUSB (100010196).
NPC => SN-38. NPC + H2O <=> SN-38 + 4-Amino-1-piperidinecarboxylic acid (R08258, EC 3.1.1.1). Catalysed by carboxylesterase 1: CES1; carboxylesterase 2: CES2.3, CES2.1.
Isoniazid (JP19/USP/INN) => Isonicotinoyl radical. Isoniazid + Hydrogen peroxide <=> Isonicotinoyl radical + Diimine + 2 H2O (R11906, EC 1.11.2.2). Catalysed by myeloperoxidase: MPO (100012330), 100022606.

This pathway is Drug metabolism - other enzymes - Monodelphis domestica (gray short-tailed opossum).
KEGG pathway mdo00983
Class: Metabolism > Xenobiotics biodegradation and metabolism
